Pathway: Streptomycin biosynthesis - Anoxybacillus sp. PDR2
KEGG pathway and00521
Organism: Anoxybacillus sp. PDR2 (Prokaryotes > Bacteria > Bacilli > Anoxybacillus)
Projected from a reference pathway through KEGG orthologs, so not all of it need apply to this organism.
Class: Metabolism > Biosynthesis of other secondary metabolites

Streptomycin is an aminocyclitol-aminoglycoside antibiotic produced by Streptomyces griseus. Streptomycin consists of aminocyclitol (streptidine), 6-deoxyhexose (streptose), and N-methyl-L-glucosamine moieties, which are formed by independent biosynthetic pathways. All of the moieties are derived from D-glucose. The streptidine moiety is synthesized via myo-inositol, which is then oxidized at C-1 and transaminated to give scyllo-inosamine. After phosphorylation, the compound is transamidinated by arginine. The same procedure is repeated at the C-3 position. The streptose moiety is made from D-glucose via a dTDP-glucose pathway. The exact biosynthetic route for the N-methyl-L-glucosamine moiety is unknown, though the biosynthetic gene cluster have been proposed.

dTDP-L-Rha biosynthesis, Glc-1P => dTDP-L-Rha (module M00793, complete in this genome):
(1) D-Glucose 1-phosphate => dTDP-glucose. dTTP + D-Glucose 1-phosphate <=> Diphosphate + dTDP-glucose (R02328, EC 2.7.7.24). Catalysed by glucose-1-phosphate thymidylyltransferase: GRQ40_16630.
(2) dTDP-glucose => dTDP-4-oxo-6-deoxy-D-glucose. dTDP-glucose <=> dTDP-4-oxo-6-deoxy-D-glucose + H2O (R06513, EC 4.2.1.46). Catalysed by dTDP-glucose 4,6-dehydratase: rfbB (GRQ40_16620).
(3) dTDP-4-oxo-6-deoxy-D-glucose <=> dTDP-4-dehydro-beta-L-rhamnose (R06514, EC 5.1.3.13). Catalysed by dTDP-4-dehydrorhamnose 3,5-epimerase: rfbC (GRQ40_16625).
(4) dTDP-4-dehydro-beta-L-rhamnose => dTDP-L-rhamnose. dTDP-L-rhamnose + NADP+ <=> dTDP-4-dehydro-beta-L-rhamnose + NADPH + H+ (R02777, EC 1.1.1.133). Catalysed by dTDP-4-dehydrorhamnose reductase: rfbD (GRQ40_16615).

Further reactions:
  D-Glucose 1-phosphate <=> D-Glucose 6-phosphate (R08639, EC 5.4.2.2). Catalysed by phosphoglucomutase: GRQ40_03355.
  1D-myo-Inositol 3-phosphate => myo-Inositol. 1D-myo-Inositol 3-phosphate + H2O <=> myo-Inositol + Orthophosphate (R01187, EC 3.1.3.25). Catalysed by myo-inositol-1(or 4)-monophosphatase: GRQ40_05960.
  myo-Inositol => 2,4,6/3,5-Pentahydroxycyclohexanone. myo-Inositol + NAD+ <=> 2,4,6/3,5-Pentahydroxycyclohexanone + NADH + H+ (R01183, EC 1.1.1.18). Catalysed by myo-inositol 2-dehydrogenase / D-chiro-inositol 1-dehydrogenase: iolG (GRQ40_11115), iolG (GRQ40_11140).
  D-Glucose => D-Glucose 6-phosphate. ATP + D-Glucose <=> ADP + D-Glucose 6-phosphate (R00299, EC 2.7.1.2). Catalysed by glucokinase: GRQ40_12985.

Modules complete in this genome:
  dTDP-L-Rha biosynthesis, Glc-1P => dTDP-L-Rha (M00793)
